D-glycero-D-manno-heptose 7-phosphate biosynthesis in Hafnia paralvei

Class: Carbohydrate biosynthesis. Proteins placed by automatic annotation (unreviewed entries).

Sub-pathway: D-glycero-alpha-D-manno-heptose 7-phosphate and D-glycero-beta-D-manno-heptose 7-phosphate from sedoheptulose 7-phosphate
Step 1 of 1: D-sedoheptulose-7-phosphate isomerase (EC 5.3.1.28). Genes: gmhA (CJD50_09720, A0A2A2MD43)
  2 D-sedoheptulose 7-phosphate = D-glycero-alpha-D-manno-heptose 7-phosphate + D-glycero-beta-D-manno-heptose 7-phosphate [RHEA:27489]
